Alginate biosynthesis in Bordetella avium 197N

Class: Glycan biosynthesis. Proteins placed by automatic annotation (unreviewed entries).

Other members. Genes: wssG (BAV2625, Q2KWS0), wssI (BAV2623, Q2KWS4)
